Fatty acid beta-oxidation in Corynebacterium frankenforstense DSM 45800

Class: Lipid metabolism. Proteins placed by automatic annotation (unreviewed entries).

Member: enoyl-CoA hydratase (EC 4.2.1.17); 3-hydroxyacyl-CoA dehydrogenase (EC 1.1.1.35). Genes: CFRA_09155 (A0A1L7CU87)
  a (3S)-3-hydroxyacyl-CoA = a (2E)-enoyl-CoA + H2O [RHEA:16105]
  a (3S)-3-hydroxyacyl-CoA + NAD(+) = a 3-oxoacyl-CoA + NADH + H(+) [RHEA:22432]
  a 4-saturated-(3S)-3-hydroxyacyl-CoA = a (3E)-enoyl-CoA + H2O [RHEA:20724]
